Escherichia coli ECOL-18-VL-LA-PA-Ryan-0026
===========================================

Carbohydrate-active enzymes of this genome, by CAZy family (locus or protein name [GenBank protein]).
Taxonomy ID: 562
Lineage: cellular organisms; Bacteria; Pseudomonadati; Pseudomonadota; Gammaproteobacteria; Enterobacterales; Enterobacteriaceae; Escherichia
Glycoside Hydrolases (GH) in 50 proteins; GlycosylTransferases (GT) in 46 proteins; Carbohydrate Esterases (CE) in 7 proteins; Carbohydrate-Binding Modules (CBM) in 9 proteins

GH1
  E3Z24_04565 [QDM03355.1]
  E3Z24_05600 [QDM03543.1]
  E3Z24_23300 [QDM06709.1]
GH2
  E3Z24_11210 (UidA) [QDM04560.1]
  E3Z24_17615 [QDM05705.1]
  E3Z24_03235 (EbgA) [QDM03116.1]
GH3
  E3Z24_08280 (BglX) [QDM04041.1]
  E3Z24_13760 (NagZ) [QDM05010.1]
GH4
  E3Z24_10610 [QDM04449.1]
  E3Z24_21135 (MelA) [QDM06331.1]
GH8
  E3Z24_00935 (BcsZ) (fragment) [QDM02687.1]
GH13
  E3Z24_12440 [QDM04787.1]
  E3Z24_00715 (MalS) [QDM02647.1]
  E3Z24_09625 (AmyA) [QDM04267.1]
  E3Z24_20475 (TreC) [QDM06210.1]
GH23
  E3Z24_13100 (EmtA) [QDM04897.1]
  E3Z24_06235 (MltF) [QDM03652.1]
  E3Z24_19730 (SltY) [QDM06092.1]
  E3Z24_04260 (MltC) [QDM06756.1]
GH23+CBM50+CBM50
  E3Z24_18595 (MltD) [QDM05887.1]
GH24
  E3Z24_13520 [QDM04969.1]
  E3Z24_18190 [QDM05812.1]
GH25
  E3Z24_08435 [QDM04069.1]
GH31
  E3Z24_00250 (YicI) [QDM02562.1]
  E3Z24_22520 (YihQ) [QDM06574.1]
GH32
  E3Z24_07185 [QDM03831.1]
  E3Z24_24305 [QDM07051.1]
GH36
  E3Z24_24295 [QDM07049.1]
GH37
  E3Z24_13080 [QDM04893.1]
  E3Z24_00995 (TreF) [QDM02699.1]
GH38
  E3Z24_15740 (MngB) [QDM05374.1]
GH63
  E3Z24_03215 [QDM03112.1]
GH65
  E3Z24_12405 (YcjT) [QDM04781.1]
GH73
  E3Z24_13890 (FlgJ) [QDM05035.1]
GH77
  E3Z24_01505 (MalQ) [QDM02795.1]
GH102
  E3Z24_05105 (MltA) [QDM03449.1]
GH103
  E3Z24_05675 (MltB) [QDM03558.1]
GH186
  E3Z24_14130 (MdoG) [QDM06840.1]
  E3Z24_12020 [QDM04711.1]
GHnc
  E3Z24_04885 [QDM03411.1]
  E3Z24_09290 [QDM04209.1]
  E3Z24_00720 [QDM02648.1]
  E3Z24_23485 [QDM06924.1]
  E3Z24_24580 [QDM07112.1]
  E3Z24_13810 (YceG) [QDM05020.1]
GT2
  E3Z24_08690 [QDM04116.1]
  E3Z24_17530 [QDM05690.1]
  E3Z24_08670 [QDM04112.1]
  E3Z24_07675 (ArnC) [QDM03927.1]
  E3Z24_14125 (MdoH) [QDM05077.1]
  E3Z24_14250 (PgaC) [QDM05098.1]
  E3Z24_00455 (WaaH) [QDM02601.1]
  E3Z24_00925 (BcsA) [QDM02685.1]
GT4
  E3Z24_08780 [QDM04130.1]
  E3Z24_00395 (WaaB) [QDM02589.1]
  E3Z24_08695 [QDM04117.1]
  E3Z24_08785 [QDM04131.1]
  E3Z24_00380 (RfaG) [QDM02586.1]
  E3Z24_00420 [QDM02594.1]
  E3Z24_16555 [QDM05513.1]
  E3Z24_16575 [QDM05516.1]
  E3Z24_16560 [QDM06859.1]
  E3Z24_20205 [QDM06166.1]
GT4+GT4+GT4
  E3Z24_08775 [QDM04129.1]
GT5
  E3Z24_01445 (GlgA) [QDM02785.1]
GT8
  E3Z24_00405 (RfaJ) [QDM02591.1]
  E3Z24_00390 [QDM02588.1]
  E3Z24_00400 (WaaO) [QDM02590.1]
GT9
  E3Z24_00375 (RfaQ) [QDM02585.1]
  E3Z24_00435 (RfaF) [QDM02597.1]
  E3Z24_00430 (RfaC) [QDM02596.1]
GT19
  E3Z24_18745 (LpxB) [QDM05911.1]
GT20
  E3Z24_09790 (OtsA) [QDM04294.1]
GT26
  E3Z24_22940 (RffM) [QDM06646.1]
GT28
  E3Z24_19215 (MurG) [QDM05999.1]
GT30
  E3Z24_00370 [QDM02584.1]
GT35
  E3Z24_01450 [QDM02786.1]
  E3Z24_01500 (MalP) [QDM02794.1]
GT51
  E3Z24_01605 (MrcA) [QDM02815.1]
  E3Z24_02565 (MtgA) [QDM02990.1]
  E3Z24_06430 (PbpC) [QDM03690.1]
  E3Z24_18915 (MrcB) [QDM05944.1]
GT56
  E3Z24_22950 (RffT) [QDM06648.1]
GT73
  E3Z24_00415 (WaaZ) [QDM02593.1]
GT83
  E3Z24_07660 (ArnT) [QDM03924.1]
GT119
  E3Z24_16220 (MrdB) [QDM05452.1]
  E3Z24_19220 (FtsW) [QDM06000.1]
GT120
  E3Z24_22945 (WzyE) [QDM06647.1]
GT121
  E3Z24_00425 (RfaL) [QDM02595.1]
GTnc
  E3Z24_16650 (NrfB) [QDM05529.1]
GTnc+GTnc
  E3Z24_16545 [QDM05511.1]
CE4+GH153
  E3Z24_14245 (PgaB) [QDM05097.1]
CE8
  E3Z24_15525 [QDM05341.1]
CE9
  E3Z24_02940 (NagA) [QDM03060.1]
  E3Z24_16030 (NagA) [QDM05422.1]
CE11
  E3Z24_19185 (LpxC) [QDM05993.1]
CEnc
  E3Z24_10615 (ChbG) [QDM04450.1]
  E3Z24_20075 [QDM06887.1]
CBM5+CBM5+CBM5+CBM5+CBM5+GH18
  E3Z24_01900 (ChiA) [QDM02873.1]
CBM34+GH13
  E3Z24_17345 (MalZ) [QDM05657.1]
CBM48+GH13
  E3Z24_01430 (GlgB) [QDM02782.1]
  E3Z24_01435 (GlgX) [QDM02783.1]
CBM50
  E3Z24_05465 (NlpD) [QDM03517.1]
  E3Z24_04750 [QDM03389.1]
  E3Z24_05850 (KbP) [QDM03588.1]
  E3Z24_09985 (MepM) [QDM04331.1]